# Pentose phosphate pathway - Kryptolebias marmoratus (mangrove rivulus)
KEGG pathway kmr00030
Organism: Kryptolebias marmoratus (mangrove rivulus) (Eukaryotes > Animals > Fishes > other Teleostei)
The steps and any description are KEGG's general ones. This genome's genes are matched to them by orthology.
Class: Metabolism > Carbohydrate metabolism

The pentose phosphate pathway is a process of glucose turnover that produces NADPH as reducing equivalents and pentoses as essential parts of nucleotides. There are two different phases in the pathway. One is irreversible oxidative phase in which glucose-6P is converted to ribulose-5P by oxidative decarboxylation, and NADPH is generated. The other is reversible non-oxidative phase in which phosphorylated sugars are interconverted to generate xylulose-5P, ribulose-5P, and ribose-5P. Phosphoribosyl pyrophosphate (PRPP) formed from ribose-5P is an activated compound used in the biosynthesis of histidine and purine/pyrimidine nucleotides. This pathway map also shows the Entner-Doudoroff pathway where 6-P-gluconate is dehydrated and then cleaved into pyruvate and glyceraldehyde-3P.

## Pentose phosphate pathway (Pentose phosphate cycle) (module M00004, complete in this genome)
1) beta-D-Glucose 6-phosphate => D-Glucono-1,5-lactone 6-phosphate. beta-D-Glucose 6-phosphate + NADP+ <=> D-Glucono-1,5-lactone 6-phosphate + NADPH + H+ (R02736, EC 1.1.1.363, 1.1.1.49). Catalysed by glucose-6-phosphate 1-dehydrogenase: 108232157, 108244581; hexose-6-phosphate dehydrogenase: h6pd (108231149). Alternatively: beta-D-Glucose 6-phosphate + NAD+ <=> D-Glucono-1,5-lactone 6-phosphate + NADH + H+ (R10907, EC 1.1.1.363). Catalysed by glucose-6-phosphate 1-dehydrogenase: 108232157, 108244581.
2) D-Glucono-1,5-lactone 6-phosphate => 6-Phospho-D-gluconate. D-Glucono-1,5-lactone 6-phosphate + H2O <=> 6-Phospho-D-gluconate (R02035, EC 3.1.1.31). Catalysed by 6-phosphogluconolactonase: pgls (108241308); hexose-6-phosphate dehydrogenase: h6pd.
3) 6-Phospho-D-gluconate => D-Ribulose 5-phosphate. 6-Phospho-D-gluconate + NADP+ <=> D-Ribulose 5-phosphate + CO2 + NADPH + H+ (R01528, EC 1.1.1.44). Catalysed by 6-phosphogluconate dehydrogenase: pgd (108236805). Alternatively: 6-Phospho-D-gluconate + NAD+ <=> D-Ribulose 5-phosphate + CO2 + NADH + H+ (R10221, EC 1.1.1.343). Catalysed by 6-phosphogluconate dehydrogenase: pgd.
4) D-Ribulose 5-phosphate <=> D-Xylulose 5-phosphate (R01529, EC 5.1.3.1). Catalysed by ribulose-phosphate 3-epimerase: rpe (108239723).
5) From the product of step 3: D-Ribulose 5-phosphate <=> D-Ribose 5-phosphate. D-Ribose 5-phosphate <=> D-Ribulose 5-phosphate (R01056, EC 5.3.1.6). Catalysed by ribose 5-phosphate isomerase A: rpia (108247270).
6) D-Ribose 5-phosphate + D-Xylulose 5-phosphate <=> Sedoheptulose 7-phosphate + D-Glyceraldehyde 3-phosphate. Sedoheptulose 7-phosphate + D-Glyceraldehyde 3-phosphate <=> D-Ribose 5-phosphate + D-Xylulose 5-phosphate (R01641, EC 2.2.1.1). Catalysed by transketolase: tktb (108235280), 108236838, tkta (108247399).
7) Sedoheptulose 7-phosphate + D-Glyceraldehyde 3-phosphate <=> D-Erythrose 4-phosphate + D-Fructose 6-phosphate (R08575, EC 2.2.1.2). Catalysed by transaldolase: taldo1 (108234749).
8) D-Erythrose 4-phosphate + D-Xylulose 5-phosphate <=> D-Fructose 6-phosphate + D-Glyceraldehyde 3-phosphate. D-Fructose 6-phosphate + D-Glyceraldehyde 3-phosphate <=> D-Erythrose 4-phosphate + D-Xylulose 5-phosphate (R01067, EC 2.2.1.1). Catalysed by transketolase: tktb, 108236838, tkta.
9) D-Fructose 6-phosphate <=> alpha-D-Glucose 6-phosphate. alpha-D-Glucose 6-phosphate <=> D-Fructose 6-phosphate (R13199, EC 5.3.1.9). Catalysed by glucose-6-phosphate isomerase: gpia (108228434), gpib (108243355).
10) alpha-D-Glucose 6-phosphate <=> beta-D-Glucose 6-phosphate (R02739, EC 5.3.1.9). Catalysed by glucose-6-phosphate isomerase: gpia, gpib.

## Further reactions
* D-Fructose 6-phosphate => D-Fructose 1,6-bisphosphate. ATP + D-Fructose 6-phosphate <=> ADP + D-Fructose 1,6-bisphosphate (R00756, EC 2.7.1.11). Catalysed by 6-phosphofructokinase 1: pfkmb (108235781), pfkla (108240770), 108243848, 108244612, pfkpa (108247344).
* D-Fructose 1,6-bisphosphate <=> D-Glyceraldehyde 3-phosphate. D-Fructose 1,6-bisphosphate <=> Glycerone phosphate + D-Glyceraldehyde 3-phosphate (R01068, EC 4.1.2.13). Catalysed by fructose-bisphosphate aldolase, class I: aldocb (108237013), aldob (108242410), aldoca (108247274), aldoab (108249121).
* D-Ribose 5-phosphate <=> 5-Phospho-alpha-D-ribose 1-diphosphate. ATP + D-Ribose 5-phosphate <=> AMP + 5-Phospho-alpha-D-ribose 1-diphosphate (R01049, EC 2.7.6.1). Catalysed by ribose-phosphate pyrophosphokinase: prps1b (108240508), 108246797.
* D-Fructose 1,6-bisphosphate => D-Fructose 6-phosphate. D-Fructose 1,6-bisphosphate + H2O <=> D-Fructose 6-phosphate + Orthophosphate (R00762, EC 3.1.3.11). Catalysed by fructose-1,6-bisphosphatase I: fbp1b (108242589), fbp2 (108245833), fbp1a (108245889).
* alpha-D-Glucose 6-phosphate <=> beta-D-Fructose 6-phosphate (R02740, EC 5.3.1.9). Catalysed by glucose-6-phosphate isomerase: gpia, gpib.
* D-Gluconic acid => 6-Phospho-D-gluconate. ATP + D-Gluconic acid <=> ADP + 6-Phospho-D-gluconate (R01737, EC 2.7.1.12). Catalysed by gluconokinase: 108234453.
* D-Glycerate => 2-Phospho-D-glycerate. D-Glycerate + ATP <=> 2-Phospho-D-glycerate + ADP (R08572, EC 2.7.1.165). Catalysed by glycerate 2-kinase: glyctk (108231114).
* D-Glucono-1,5-lactone => D-Gluconic acid. D-Glucono-1,5-lactone + H2O <=> D-Gluconic acid (R01519, EC 3.1.1.17). Catalysed by gluconolactonase: rgn (108250850).
* D-Ribose <=> D-Ribose 5-phosphate. ATP + D-Ribose <=> ADP + D-Ribose 5-phosphate (R01051, EC 2.7.1.15). Catalysed by ribokinase: rbks (108245063).
* alpha-D-Ribose 1-phosphate <=> D-Ribose 5-phosphate (R01057, EC 5.4.2.2, 5.4.2.7). Catalysed by phosphoglucomutase: 108238311, pgm1 (108238451); phosphoglucomutase / phosphopentomutase: pgm2 (108231806).
* Sedoheptulose => Sedoheptulose 7-phosphate. ATP + Sedoheptulose <=> ADP + Sedoheptulose 7-phosphate (R01844, EC 2.7.1.14). Catalysed by sedoheptulokinase: shpk (108233840).
* 2-Deoxy-D-ribose 1-phosphate <=> 2-Deoxy-D-ribose 5-phosphate (R02749, EC 5.4.2.7). Catalysed by phosphoglucomutase / phosphopentomutase: pgm2.
* 2-Deoxy-D-ribose 5-phosphate <=> D-Glyceraldehyde 3-phosphate. 2-Deoxy-D-ribose 5-phosphate <=> D-Glyceraldehyde 3-phosphate + Acetaldehyde (R01066, EC 4.1.2.4). Catalysed by deoxyribose-phosphate aldolase: dera (108241841).
* Deoxyribose <=> 2-Deoxy-D-ribose 5-phosphate. 2-Deoxy-D-ribose 5-phosphate + ADP <=> Deoxyribose + ATP (R02750, EC 2.7.1.15). Catalysed by ribokinase: rbks.

## Modules complete in this genome
* Pentose phosphate pathway (Pentose phosphate cycle) (M00004)
* PRPP biosynthesis, ribose-5P => PRPP (M00005)
* Pentose phosphate pathway, oxidative phase, glucose-6P => ribulose-5P (M00006)
* Pentose phosphate pathway, non-oxidative phase, fructose-6P => ribose-5P (M00007)
